Organism: Achromobacter pestifer. Proteins placed by automatic annotation (unreviewed entries).

Other members. Genes: lspA (LMG3431_02093, A0A6S6ZWV7), lspA (FOC84_25470, A0A7D4IL54)

Pathway: lipoprotein biosynthesis (signal peptide cleavage) (protein modification) in Achromobacter pestifer.
